# Predicted complex APBA1-DLG4-MITD1
Organism: Homo sapiens
Complex Portal accession: CPX-11139

Components:
1. DLG4 (MAGUK scaffold protein DLG4, UniProt P78352)
2. APBA1 (Amyloid-beta A4 precursor protein-binding family A member 1, UniProt Q02410)
3. MITD1 (MIT domain-containing protein 1, UniProt Q8WV92)

hu.MAP: huMAP3_05627.1
Evidence: machine learning method evidence used in automatic assertion (ECO:0008004)